One subsystem of AGORA2 Parabacteroides johnsonii CL02T12C29, a genome-scale metabolic model of Parabacteroides johnsonii CL02T12C29, version 2.01: 6 reactions and 15 genes.
Reactions are grouped by the subsystem they have in other AGORA2 strains.

1. GTP:alpha-D-glucose-1-phosphate guanylyltransferase
   D-Glucose 1-phosphate + GTP + proton => GDP-glucose + Diphosphate  (cytoplasm)
   Genes: WP_008155288.1 or HMPREF1077_RS05195

2. CDP-3,6-dideoxy-D-glucose 2-epimerase
   CDP-3,6-dideoxy-D-glucose <=> CDP-3,6-dideoxy-D-mannose  (cytoplasm)
   Genes: HMPREF1077_RS05455 or WP_008155347.1 or WP_008157443.1 or HMPREF1077_RS13370 or WP_008158001.1 or HMPREF1077_RS15530

3. ADP:glucose-1-phosphate adenylyltransferase
   ADP + D-Glucose 1-phosphate + proton <=> ADP alpha-D-glucoside(2-) + hydrogenphosphate  (cytoplasm)
   Genes: WP_008157933.1

4. Glucose-1-Phosphate Thymidylyltransferase, EC 2.7.7.24
   dTTP + D-Glucose 1-phosphate + proton => dTDP-glucose(2-) + Diphosphate  (cytoplasm)
   Genes: WP_008158562.1 or HMPREF1077_RS18045

5. DTDPglucose 4, 6-Dehydratase, EC 4.2.1.46
   dTDP-glucose(2-) => dTDP-4-dehydro-6-deoxy-alpha-D-glucose(2-) + Water  (cytoplasm)
   Genes: WP_008158473.1 or HMPREF1077_RS17620

6. ADP:D-ribose-5-phosphate adenylyltransferase
   ADP + proton + alpha-D-Ribose 5-phosphate <=> ADPribose + hydrogenphosphate  (cytoplasm)
   Genes: WP_005636362.1 or HMPREF1077_RS03620

Genes: WP_008155288.1, HMPREF1077_RS05195, HMPREF1077_RS05455, WP_008155347.1, WP_008157443.1, HMPREF1077_RS13370, WP_008158001.1, HMPREF1077_RS15530, WP_008157933.1, WP_008158562.1, HMPREF1077_RS18045, WP_005636362.1, HMPREF1077_RS03620, WP_008158473.1, HMPREF1077_RS17620

Subsystem: Nucleotide sugar metabolism